A KEGG organism pathway
Organism: Arthrobacter agilis (Prokaryotes > Bacteria > Actinomycetota > Arthrobacter)
Projected from a reference pathway through KEGG orthologs, so not all of it need apply to this organism.
Only part of this genome's gene assignments is listed here.

## Reactions
* (6Z,9Z,12Z,15Z,18Z,21Z)-Tetracosahexaenoyl-CoA => (2E,6Z,9Z,12Z,15Z,18Z,21Z)-Tetracosaheptaenoyl-CoA. (6Z,9Z,12Z,15Z,18Z,21Z)-Tetracosahexaenoyl-CoA + Oxygen <=> (2E,6Z,9Z,12Z,15Z,18Z,21Z)-Tetracosaheptaenoyl-CoA + Hydrogen peroxide (R07934, EC 1.3.3.6). Catalysed by acyl-CoA oxidase: NCTC2676_1_01344.
* (6Z,9Z,12Z,15Z,18Z)-Tetracosapentaenoyl-CoA => (2E,6Z,9Z,12Z,15Z,18Z)-Tetracosahexaenoyl-CoA. (6Z,9Z,12Z,15Z,18Z)-Tetracosapentaenoyl-CoA + Oxygen <=> (2E,6Z,9Z,12Z,15Z,18Z)-Tetracosahexaenoyl-CoA + Hydrogen peroxide (R07950, EC 1.3.3.6). Catalysed by acyl-CoA oxidase: NCTC2676_1_01344.
* Palmitoyl-CoA => Hexadecanoic acid. Palmitoyl-CoA + H2O <=> CoA + Hexadecanoic acid (R01274, EC 3.1.2.20). Catalysed by acyl-CoA thioesterase II: tesB (NCTC2676_1_01628).
* Links Stearoyl-CoA and Oleoyl-CoA. Stearoyl-CoA + NADPH + H+ + Oxygen <=> Oleoyl-CoA + NADP+ + 2 H2O (R12048, EC 1.14.19.-). Catalysed by NADPH-dependent stearoyl-CoA 9-desaturase: desA3_1 (NCTC2676_1_00151).

Name of this pathway: Biosynthesis of unsaturated fatty acids - Arthrobacter agilis
KEGG pathway aagi01040
Class: Metabolism > Lipid metabolism
